MapMan bin: Cell cycle organisation > mitosis and meiosis > meiotic recombination > meiotic crossover > class I interference-sensitive crossover pathway > MSH4-MSH5 Holliday junction stabilizing heterodimer > component MSH4
Species: Cardamine hirsuta
Database: MapMan bin assignment (PLAZA 5.0)
Identifier: 13.3.5.5.1.2.1
Parent bin: Cell cycle organisation > mitosis and meiosis > meiotic recombination > meiotic crossover > class I interference-sensitive crossover pathway > MSH4-MSH5 Holliday junction stabilizing heterodimer

Genes assigned to this bin (1):
- CARHR223990
